# Photosynthesis > photophosphorylation > photosystem I > PS-I complex

Organism: Solanum tuberosum
Source: MapMan bin assignment (PLAZA 5.0)

Photosynthesis > photophosphorylation > photosystem I > PS-I complex > component PsaK (1):
LOC102602341

Photosynthesis > photophosphorylation > photosystem I > PS-I complex > component PsaL (2):
- LOC102592900 (photosystem I reaction center subunit XI, chloroplastic-like)
- LOC102592564 (photosystem I reaction center subunit XI, chloroplastic)

Photosynthesis > photophosphorylation > photosystem I > PS-I complex > component PsaN (1):
LOC102603293

Photosynthesis > photophosphorylation > photosystem I > PS-I complex > component PsaO (1):
- LOC102602224 (photosystem I subunit O)

Photosynthesis > photophosphorylation > photosystem I > PS-I complex > component PsaD (1):
- LOC102601295 (photosystem I reaction center subunit II, chloroplastic)

Photosynthesis > photophosphorylation > photosystem I > PS-I complex > component PsaE (2):
- PGSC0003DMG400020154
- LOC102582873 (photosystem I reaction center subunit IV B, chloroplastic)

Photosynthesis > photophosphorylation > photosystem I > PS-I complex > component PsaF (1):
PGSC0003DMG400021144

Photosynthesis > photophosphorylation > photosystem I > PS-I complex > component PsaG (2):
- LOC102593231 (photosystem I reaction center subunit V, chloroplastic)
- LOC107060200 (photosystem I reaction center subunit V, chloroplastic-like)

Photosynthesis > photophosphorylation > photosystem I > PS-I complex > component PsaH (3):
- LOC102578347 (photosystem I reaction center subunit VI-2, chloroplastic)
- LOC102590963 (photosystem I reaction center subunit VI, chloroplastic)
- LOC102592282 (photosystem I reaction center subunit VI-2, chloroplastic-like)

Identifier: 1.1.4.2
Parent bin: Photosynthesis > photophosphorylation > photosystem I
Child terms with annotated genes: Photosynthesis > photophosphorylation > photosystem I > PS-I complex > component PsaK (1); Photosynthesis > photophosphorylation > photosystem I > PS-I complex > component PsaL (2); Photosynthesis > photophosphorylation > photosystem I > PS-I complex > component PsaN (1); Photosynthesis > photophosphorylation > photosystem I > PS-I complex > component PsaO (1); Photosynthesis > photophosphorylation > photosystem I > PS-I complex > component PsaD (1); Photosynthesis > photophosphorylation > photosystem I > PS-I complex > component PsaE (2); Photosynthesis > photophosphorylation > photosystem I > PS-I complex > component PsaF (1); Photosynthesis > photophosphorylation > photosystem I > PS-I complex > component PsaG (2); Photosynthesis > photophosphorylation > photosystem I > PS-I complex > component PsaH (3)
